Glycolysis / Gluconeogenesis in Fervidobacterium islandicum
Subsystem of KBase model GCF_000767275.2, a genome-scale metabolic model of Fervidobacterium islandicum. It holds 15 reactions and 18 genes.
The model file names no subsystems; reactions are grouped by the subsystem or pathway that their identifiers have in BiGG, VMH, KEGG or MetaCyc, so a group may be only a fragment of its pathway.

reaction | equation | compartment | EC | gene rule | PMID
rxn00247_c0: ATP:oxaloacetate carboxy-lyase (transphosphorylating;phosphoenolpyruvate-forming) | ATP + Oxaloacetate ⇌ ADP + CO2 + Phosphoenolpyruvate | cytosol | 4.1.1.49 | NA23_RS09165 and NA23_RS04770 | -
rxn00148_c0: ATP:pyruvate 2-O-phosphotransferase | ATP + Pyruvate ⇌ ADP + Phosphoenolpyruvate + H+ | cytosol | 2.7.1.40 | NA23_RS06360 | -
rxn00459_c0: 2-phospho-D-glycerate hydro-lyase (phosphoenolpyruvate-forming) | 2-Phospho-D-glycerate ⇌ H2O + Phosphoenolpyruvate | cytosol | 4.2.1.11 | NA23_RS09655 | -
rxn00781_c0: D-Glyceraldehyde-3-phosphate:NAD+ oxidoreductase(phosphorylating) | NAD + Phosphate + Glyceraldehyde3-phosphate ⇌ NADH + H+ + 1,3-Bisphospho-D-glycerate | cytosol | 1.2.1.12, 1.2.1.59 | NA23_RS01650 | -
rxn01100_c0: ATP:3-phospho-D-glycerate 1-phosphotransferase | ATP + 3-Phosphoglycerate ⇌ ADP + 1,3-Bisphospho-D-glycerate | cytosol | 2.7.2.3 | NA23_RS01655 | -
rxn01103_c0: 3-Phospho-D-glyceroyl phosphate phosphohydrolase | H2O + 1,3-Bisphospho-D-glycerate → Phosphate + H+ + 3-Phosphoglycerate | cytosol | 3.6.1.7 | NA23_RS08225 | -
rxn01106_c0: 2-Phospho-D-glycerate 2,3-phosphomutase | 2-Phospho-D-glycerate ⇌ 3-Phosphoglycerate | cytosol | 5.4.2.1, 5.4.2.11, 5.4.2.12 | NA23_RS00945 or NA23_RS04620 | -
rxn00499_c0: (S)-Lactate:NAD+ oxidoreductase | NAD + L-Lactate ⇌ NADH + Pyruvate + H+ | cytosol | 1.1.1.27 | NA23_RS07170 | -
rxn00747_c0: D-glyceraldehyde-3-phosphate aldose-ketose-isomerase | Glyceraldehyde3-phosphate ⇌ Glycerone-phosphate | cytosol | 5.3.1.1 | NA23_RS01660 | -
rxn08615_c0: glycogen synthase (ADPGlc) | ADPglucose + glycogen(n-1) ⇌ ADP + Glycogen | cytosol | 2.4.1.21 | NA23_RS02610 | -
rxn00543_c0: Ethanol:NAD+ oxidoreductase | NAD + Ethanol ⇌ NADH + H+ + Acetaldehyde | cytosol | 1.1.1.1, 1.1.1.71 | NA23_RS06165 and NA23_RS05600 | -
rxn01977_c0: alpha-D-Glucose 6-phosphate ketol-isomerase | D-glucose-6-phosphate ⇌ beta-D-Glucose 6-phosphate | cytosol | 5.1.3.15, 5.3.1.9 | NA23_RS01175 and NA23_RS07610 | -
rxn02380_c0: beta-D-Glucose 6-phosphate ketol-isomerase | beta-D-Glucose 6-phosphate ⇌ D-fructose-6-phosphate | cytosol | 5.3.1.9 | NA23_RS01175 and NA23_RS07610 | -
rxn01169_c0: ATP:beta-D-glucose 6-phosphotransferase | ATP + beta-D-Glucose ⇌ ADP + H+ + beta-D-Glucose 6-phosphate | cytosol | 2.7.1.1, 2.7.1.2 | NA23_RS01930 | -
rxn01171_c0: D-glucose 1-epimerase | D-Glucose ⇌ beta-D-Glucose | cytosol | 5.1.3.3 | NA23_RS09560 | -